# DNA replication - Labrenzia sp. THAF35
KEGG pathway labt03030
Organism: Labrenzia sp. THAF35 (Prokaryotes > Bacteria > Alphaproteobacteria > Labrenzia)
Genes are placed on KEGG's reference pathway by orthology. The organism may not use every step.
Class: Genetic Information Processing > Replication and repair

A complex network of interacting proteins and enzymes is required for DNA replication. Generally, DNA replication follows a multistep enzymatic pathway. At the DNA replication fork, a DNA helicase (DnaB or MCM complex) precedes the DNA synthetic machinery and unwinds the duplex parental DNA in cooperation with the SSB or RPA. On the leading strand, replication occurs continuously in a 5 to 3 direction, whereas on the lagging strand, DNA replication occurs discontinuously by synthesis and joining of short Okazaki fragments. In prokaryotes, the leading strand replication apparatus consists of a DNA polymerase (pol III core), a sliding clamp (beta), and a clamp loader (gamma delta complex). The DNA primase (DnaG) is needed to form RNA primers. Normally, during replication of the lagging-strand DNA template, an RNA primer is removed either by an RNase H or by the 5 to 3 exonuclease activity of DNA pol I, and the DNA ligase joins the Okazaki fragments. In eukaryotes, three DNA polymerases (alpha, delta, and epsilon) have been identified. DNA primase forms a permanent complex with DNA polymerase alpha. PCNA and RFC function as a clamp and a clamp loader. FEN 1 and RNase H1 remove the RNA from the Okazaki fragments and DNA ligase I joins the DNA.

## Genes
dnaQ1 (FIU93_05875): DNA polymerase III subunit epsilon [K02342; EC 2.7.7.7]
dnaQ2 (FIU93_30780): DNA polymerase III subunit epsilon [K02342; EC 2.7.7.7]
dnaE2 (FIU93_19440): DNA polymerase III subunit alpha [K02337; EC 2.7.7.7]
dnaX1 (FIU93_03600): DNA polymerase III subunit tau [K02343; EC 2.7.7.7]
dnaX2 (FIU93_20245): DNA polymerase III subunit tau [K02341; EC 2.7.7.7]
FIU93_05950: DNA polymerase III subunit delta [K02340; EC 2.7.7.7]
FIU93_23805: DNA polymerase III subunit chi [K02339; EC 2.7.7.7]
dnaN1 (FIU93_04100): DNA polymerase III subunit beta [K02338; EC 2.7.7.7]
dnaN2 (FIU93_21245): DNA polymerase III subunit beta [K02338; EC 2.7.7.7]
dnaN3 (FIU93_22980): DNA polymerase III subunit beta [K02338; EC 2.7.7.7]
dnaC (FIU93_23910): Replicative DNA helicase [K02314; EC 5.6.2.3]
dnaG (FIU93_13680): DNA primase [K02316; EC 2.7.7.101]
ssb1 (FIU93_06845): Single-stranded DNA-binding protein [K03111]
ssb2 (FIU93_20765): Single-stranded DNA-binding protein [K03111]
rnhA (FIU93_00650): Ribonuclease HI [K03469; EC 3.1.26.4]
rnhB (FIU93_00435): Ribonuclease HII [K03470; EC 3.1.26.4]
polA (FIU93_05505): DNA polymerase I [K02335; EC 2.7.7.7]
ligA (FIU93_14900): DNA ligase [K01972; EC 6.5.1.2]
